Pathway: Galactose metabolism - Luteimonas fraxinea
KEGG pathway lfx00052
Organism: Luteimonas fraxinea (Prokaryotes > Bacteria > other Gammaproteobacteria > Luteimonas)
Projected from a reference pathway through KEGG orthologs, so not all of it need apply to this organism.
Class: Metabolism > Carbohydrate metabolism

Reactions
- UDP-alpha-D-galactose <=> UDP-glucose. UDP-glucose <=> UDP-alpha-D-galactose (R00291, EC 5.1.3.2). Catalysed by UDP-glucose 4-epimerase: galE (LU699_09660).
- D-Tagatose 6-phosphate <=> D-Tagatose 1,6-bisphosphate. D-Tagatose 6-phosphate + ATP <=> D-Tagatose 1,6-bisphosphate + ADP (R03236, EC 2.7.1.11). Catalysed by ATP-dependent phosphofructokinase / diphosphate-dependent phosphofructokinase: LU699_10175.
- alpha-D-Glucose <=> alpha-D-Glucose 6-phosphate. ATP + alpha-D-Glucose <=> ADP + alpha-D-Glucose 6-phosphate (R01786, EC 2.7.1.2). Catalysed by glucokinase: glk (LU699_01075).
- Sucrose => D-Glucose + D-Fructose. Sucrose + H2O <=> D-Fructose + D-Glucose (R00801, EC 3.2.1.20). Catalysed by alpha-glucosidase: LU699_02605, LU699_02950.
- D-Glucose 1-phosphate <=> UDP-glucose. UTP + D-Glucose 1-phosphate <=> Diphosphate + UDP-glucose (R00289, EC 2.7.7.9). Catalysed by UTP--glucose-1-phosphate uridylyltransferase: galU (LU699_01625).
- D-Glucose 1-phosphate <=> alpha-D-Glucose 6-phosphate (R00959, EC 5.4.2.2). Catalysed by phosphomannomutase / phosphoglucomutase: LU699_08410, LU699_11975.
